A KEGG organism pathway
Organism: Mannheimia sp. USDA-ARS-USMARC-1261 (Prokaryotes > Bacteria > other Gammaproteobacteria > Mannheimia)
Genes are placed on KEGG's reference pathway by orthology. The organism may not use every step.

## Reactions
- L-Aspartate => 4-Phospho-L-aspartate. ATP + L-Aspartate <=> ADP + 4-Phospho-L-aspartate (R00480, EC 2.7.2.4). Catalysed by aspartate kinase: X781_11510; bifunctional aspartokinase / homoserine dehydrogenase 1: X781_6270.
- Sulfate => Adenylyl sulfate. ATP + Sulfate <=> Diphosphate + Adenylyl sulfate (R00529, EC 2.7.7.4). Catalysed by sulfate adenylyltransferase subunit 1: X781_13410; sulfate adenylyltransferase subunit 2: X781_13400.
- Pyruvate + L-Aspartate 4-semialdehyde => (2S,4S)-4-Hydroxy-2,3,4,5-tetrahydrodipicolinate. L-Aspartate 4-semialdehyde + Pyruvate <=> (2S,4S)-4-Hydroxy-2,3,4,5-tetrahydrodipicolinate + H2O (R10147, EC 4.3.3.7). Catalysed by 4-hydroxy-tetrahydrodipicolinate synthase: X781_8550.
- (2S,4S)-4-Hydroxy-2,3,4,5-tetrahydrodipicolinate => 2,3,4,5-Tetrahydrodipicolinate. 2,3,4,5-Tetrahydrodipicolinate + NAD+ + H2O <=> (2S,4S)-4-Hydroxy-2,3,4,5-tetrahydrodipicolinate + NADH + H+ (R04198, EC 1.17.1.8). Catalysed by 4-hydroxy-tetrahydrodipicolinate reductase: X781_12180.
- (2S,4S)-4-Hydroxy-2,3,4,5-tetrahydrodipicolinate => 2,3,4,5-Tetrahydrodipicolinate. 2,3,4,5-Tetrahydrodipicolinate + NADP+ + H2O <=> (2S,4S)-4-Hydroxy-2,3,4,5-tetrahydrodipicolinate + NADPH + H+ (R04199, EC 1.17.1.8). Catalysed by 4-hydroxy-tetrahydrodipicolinate reductase: X781_12180.

## Other genes on the map
- X781_6340: Aspartate-semialdehyde dehydrogenase [K00133; EC 1.2.1.11]

Name of this pathway: Monobactam biosynthesis - Mannheimia sp. USDA-ARS-USMARC-1261
KEGG pathway mvr00261
Class: Metabolism > Biosynthesis of other secondary metabolites

Monobactams are beta-lactam antibiotics containing a monocyclic beta-lactam nucleus, which is structurally different from penicillin and cephalosporin core structures with another fused ring. This diagram shows biosynthesis of nocardicin A, a naturally occurring monobactam, via the pentapeptide formed by condensation of L-4-hydroxyphenylglycine (L-pHPG), L-arginine and L-serine. Other naturally occurring monobactams are also shown but the biosynthetic pathway is not yet fully characterized. Sulfazecin and other 3-aminomonobactamic acid derivatives are derived from serine or threonine, and tabtoxinine-beta-lactam is a phytotoxin. Aztreonam, a synthetic monobactam originally isolated as SQ 26,180 from Chromobacterium violaceum, is the first clinically used monobactam.
